A KEGG organism pathway
Organism: Sphingobium fuliginis KK22 (Prokaryotes > Bacteria > Alphaproteobacteria > Sphingobium)
The steps and any description are KEGG's general ones. This genome's genes are matched to them by orthology.

[Reaction sequence 1]
Step 1: D-Glucuronate <=> D-Fructuronate (R01482, EC 5.3.1.12). Catalysed by glucuronate isomerase: uxaC (H5V43_17945).
Step 2: D-Fructuronate <=> D-Mannonate. D-Mannonate + NAD+ <=> D-Fructuronate + NADH + H+ (R02454, EC 1.1.1.57). Catalysed by fructuronate reductase: H5V43_17950.
Step 3: D-Mannonate <=> 2-Dehydro-3-deoxy-D-gluconate. D-Mannonate <=> 2-Dehydro-3-deoxy-D-gluconate + H2O (R05606, EC 4.2.1.8). Catalysed by mannonate dehydratase: H5V43_17935.
Step 4: 2-Dehydro-3-deoxy-D-gluconate <=> 2-Dehydro-3-deoxy-6-phospho-D-gluconate. ATP + 2-Dehydro-3-deoxy-D-gluconate <=> ADP + 2-Dehydro-3-deoxy-6-phospho-D-gluconate (R01541, EC 2.7.1.45). Catalysed by 2-dehydro-3-deoxygluconokinase: H5V43_07020.
Step 5: 2-Dehydro-3-deoxy-6-phospho-D-gluconate <=> Pyruvate + D-Glyceraldehyde 3-phosphate. 2-Dehydro-3-deoxy-6-phospho-D-gluconate <=> D-Glyceraldehyde 3-phosphate + Pyruvate (R05605, EC 4.1.2.14). Catalysed by 2-dehydro-3-deoxyphosphogluconate aldolase / (4S)-4-hydroxy-2-oxoglutarate aldolase: eda (H5V43_06930).

[Further reactions]
UDP-glucose <=> UDP-glucuronate. UDP-glucose + H2O + 2 NAD+ <=> UDP-glucuronate + 2 NADH + 2 H+ (R00286, EC 1.1.1.22). Catalysed by UDPglucose 6-dehydrogenase: H5V43_04420, H5V43_06445.
D-Glucose 1-phosphate => UDP-glucose. UTP + D-Glucose 1-phosphate <=> Diphosphate + UDP-glucose (R00289, EC 2.7.7.9). Catalysed by UTP--glucose-1-phosphate uridylyltransferase: H5V43_12545.
D-Galacturonate <=> D-Tagaturonate (R01983, EC 5.3.1.12). Catalysed by glucuronate isomerase: uxaC.
D-Xylose => D-Xylonolactone. D-Xylose + NAD+ <=> D-Xylonolactone + NADH + H+ (R01429, EC 1.1.1.175). Catalysed by D-xylose 1-dehydrogenase: H5V43_07690.
D-Xylonolactone <=> D-Xylonate. D-Xylonolactone + H2O <=> D-Xylonate (R02427, EC 3.1.1.110). Catalysed by xylono-1,5-lactonase: H5V43_07695, H5V43_09805.
D-Xylonate <=> 2-Dehydro-3-deoxy-D-xylonate. D-Xylonate <=> 2-Dehydro-3-deoxy-D-xylonate + H2O (R02429, EC 4.2.1.82). Catalysed by xylonate dehydratase: H5V43_04640, H5V43_12350, H5V43_16800.
2,5-Dioxopentanoate => 2-Oxoglutarate. 2,5-Dioxopentanoate + NADP+ + H2O <=> 2-Oxoglutarate + NADPH + H+ (R00264, EC 1.2.1.26). Catalysed by 2,5-dioxopentanoate dehydrogenase: H5V43_12355.
Pectate => 4-(4-Deoxy-alpha-D-gluc-4-enuronosyl)-D-galacturonate. Pectate <=> 4-(4-Deoxy-alpha-D-gluc-4-enuronosyl)-D-galacturonate + Pectate (R02361, EC 4.2.2.2). Catalysed by pectate lyase: H5V43_14315.
D-Ribulose 5-phosphate <=> D-Xylulose 5-phosphate (R01529, EC 5.1.3.1). Catalysed by ribulose-phosphate 3-epimerase: H5V43_13050.

This pathway is Pentose and glucuronate interconversions - Sphingobium fuliginis KK22.
KEGG pathway sbar00040
Class: Metabolism > Carbohydrate metabolism

[Modules complete in this genome]
Glucuronate degradation, glucuronate => pyruvate + glyceraldehyde-3P (M00061)
